Organism: Carpinus fangiana
Source: MapMan bin assignment (PLAZA 5.0)

Genes assigned to this bin (1):
- Cfa011437

MapMan bin: DNA damage response > homologous recombination repair (HR) > single-strand annealing (SSA) pathway > protein factor (RAD51D)
Identifier: 14.3.8.2
Parent bin: DNA damage response > homologous recombination repair (HR) > single-strand annealing (SSA) pathway
